Pentose phosphate pathway in Aquiflexum balticum DSM 16537

Class: Carbohydrate degradation. Proteins placed by automatic annotation (unreviewed entries).

Sub-pathway: D-glyceraldehyde 3-phosphate and beta-D-fructose 6-phosphate from D-ribose 5-phosphate and D-xylulose 5-phosphate (non-oxidative stage)
Step 2 of 3: transaldolase (EC 2.2.1.2). Genes: tal (SAMN00777080_2989, A0A1W2H697)
  D-sedoheptulose 7-phosphate + D-glyceraldehyde 3-phosphate = D-erythrose 4-phosphate + beta-D-fructose 6-phosphate [RHEA:17053]

Sub-pathway: D-ribulose 5-phosphate from D-glucose 6-phosphate (oxidative stage)
Step 3 of 3: phosphogluconate dehydrogenase (NADP(+)-dependent, decarboxylating) (EC 1.1.1.44). Genes: SAMN00777080_2297 (A0A1W2H435)
  6-phospho-D-gluconate + NADP(+) = D-ribulose 5-phosphate + CO2 + NADPH [RHEA:10116]
